One subsystem of 1805478.3 (emmamglass/ProbioticsAndWomensHealth), a genome-scale metabolic model of Olsenella timonensis: 7 reactions and 5 genes.
The model file names no subsystems; reactions are grouped by the subsystem or pathway that their identifiers have in BiGG, VMH, KEGG or MetaCyc, so a group may be only a fragment of its pathway.
Identifiers like ols:Olsu_0380 are KEGG genes, often of other species, which seem to stand in for this genome's matching genes.

1. Fumarate Hydratase, EC 4.2.1.2
   L-Malate ⇌ H2O + Fumarate  (cytosol)
   Genes: ols:Olsu_0380

2. Complex_II, EC 1.3.5.1
   Q + Succinate ⇌ QH2 + Fumarate  (cytosol)
   Genes: cpin:CPIN18020_1280

3. Citrate Synthase, EC 2.3.3.1, 2.3.3.16, 2.3.3.3
   H2O + Acetyl-CoA + Oxaloacetate → CoA + H+ + Citrate  (cytosol)
   Genes: ols:Olsu_0573

4. Aconitate Hydratase, EC 4.2.1.3, 4.2.1.4
   Citrate ⇌ H2O + cis-Aconitate  (cytosol)
   Genes: ols:Olsu_0853

5. Aconitate Hydratase, Cytoplasmic, Putative / Citrate Hydro-Lyase/Aconitase, Putative, EC 4.2.1.3
   cis-Aconitate + H2O ⇌ Isocitrate  (cytosol)
   Genes: ols:Olsu_0853

6. Isocitrate:Nadp+ Oxidoreductase, EC 1.1.1.42
   NADP + Isocitrate ⇌ NADPH + H+ + Oxalosuccinate  (cytosol)
   Genes: eyy:EGYY_16370

7. IDH (ambiguous), EC 1.1.1.42, 4.1.1.-
   Oxalosuccinate + H+ → CO2 + 2-Oxoglutarate  (cytosol)
   Genes: eyy:EGYY_16370

Genes: ols:Olsu_0853, eyy:EGYY_16370, ols:Olsu_0380, cpin:CPIN18020_1280, ols:Olsu_0573

Subsystem: Citrate cycle (TCA cycle)